MapMan bin: Coenzyme metabolism > NAD/NADP biosynthesis
Species: Ceratophyllum demersum
Database: MapMan bin assignment (PLAZA 5.0)
Identifier: 7.9
Parent bin: Coenzyme metabolism
Child terms with annotated genes: Coenzyme metabolism > NAD/NADP biosynthesis > de-novo pathway (3); Coenzyme metabolism > NAD/NADP biosynthesis > Preiss-Handler salvage pathway (3); Coenzyme metabolism > NAD/NADP biosynthesis > NAD kinase (7); Coenzyme metabolism > NAD/NADP biosynthesis > NAD homeostasis (1)

Coenzyme metabolism > NAD/NADP biosynthesis > de-novo pathway (3):
- CDE05G0064
- CDE05G1915
- CDE09G1335

Coenzyme metabolism > NAD/NADP biosynthesis > Preiss-Handler salvage pathway (3):
- CDE08G1207
- CDE04G3172
- CDE08G1087

Coenzyme metabolism > NAD/NADP biosynthesis > NAD kinase (7):
- CDE02G0827
- CDE03G0511
- CDE04G1397
- CDE06G0041
- CDE06G1485
- CDE08G0167
- CDE10G0670

Coenzyme metabolism > NAD/NADP biosynthesis > NAD homeostasis (1):
- CDE06G0899
